# Sulfur relay system - Nanorana parkeri (Xizang Plateau frog)
KEGG pathway npr04122
Organism: Nanorana parkeri (Xizang Plateau frog) (Eukaryotes > Animals > Amphibians > Anura)
Projected from a reference pathway through KEGG orthologs, so not all of it need apply to this organism.
Class: Genetic Information Processing > Folding, sorting and degradation

[Interactions and regulation (reference wiring, genes placed by orthology)]
* Key: -> activation, -| inhibition, => induced expression, =| repressed expression, --- binding, -+- dissociation, ..> indirect effect, -/- lost interaction, ... state change.
* NFS1 -> MPST/TST/108803856 [TST]
* MPST/TST/108803856 [TST] -> MOCS3
* CTU1 -> CTU2
* NFS1 -> MOCS3
* URM1 -> MOCS3
* 108799981 [MOCS2B] --- MOCS3; 108799982 [MOCS2A]

[Genes]
* MPST (108783679): thiosulfate/3-mercaptopyruvate sulfurtransferase [K01011; EC 2.8.1.1, 2.8.1.2]
* TST (108783683): thiosulfate/3-mercaptopyruvate sulfurtransferase [K01011; EC 2.8.1.1, 2.8.1.2]
* 108803856: thiosulfate/3-mercaptopyruvate sulfurtransferase [K01011; EC 2.8.1.1, 2.8.1.2]
* 108799981: molybdopterin synthase catalytic subunit-like [K03635; EC 2.8.1.12]
* NFS1 (108797486): cysteine desulfurase [K04487; EC 2.8.1.7]
* MOCS3 (108787563): adenylyltransferase and sulfurtransferase MOCS3 [K11996; EC 2.7.7.80, 2.8.1.11]
* URM1 (108793094): ubiquitin-related modifier 1 [K12161]
* CTU1 (108791636): cytoplasmic tRNA 2-thiolation protein 1 [K14168; EC 2.7.7.-]
* CTU2 (108803615): cytoplasmic tRNA 2-thiolation protein 2 [K14169]
* 108799982: molybdopterin synthase sulfur carrier subunit [K21232]
